# Biosynthesis of unsaturated fatty acids - Kocuria flava
KEGG pathway kfv01040
Organism: Kocuria flava (Prokaryotes > Bacteria > Actinomycetota > Kocuria)
Genes are placed on KEGG's reference pathway by orthology. The organism may not use every step.
Class: Metabolism > Lipid metabolism

[Reactions]
  (6Z,9Z,12Z,15Z,18Z,21Z)-Tetracosahexaenoyl-CoA => (2E,6Z,9Z,12Z,15Z,18Z,21Z)-Tetracosaheptaenoyl-CoA. (6Z,9Z,12Z,15Z,18Z,21Z)-Tetracosahexaenoyl-CoA + Oxygen <=> (2E,6Z,9Z,12Z,15Z,18Z,21Z)-Tetracosaheptaenoyl-CoA + Hydrogen peroxide (R07934, EC 1.3.3.6). Catalysed by acyl-CoA oxidase: AS188_08055.
  (6Z,9Z,12Z,15Z,18Z)-Tetracosapentaenoyl-CoA => (2E,6Z,9Z,12Z,15Z,18Z)-Tetracosahexaenoyl-CoA. (6Z,9Z,12Z,15Z,18Z)-Tetracosapentaenoyl-CoA + Oxygen <=> (2E,6Z,9Z,12Z,15Z,18Z)-Tetracosahexaenoyl-CoA + Hydrogen peroxide (R07950, EC 1.3.3.6). Catalysed by acyl-CoA oxidase: AS188_08055.
  Palmitoyl-CoA => Hexadecanoic acid. Palmitoyl-CoA + H2O <=> CoA + Hexadecanoic acid (R01274, EC 3.1.2.20). Catalysed by acyl-CoA thioesterase II: AS188_12025.
  Links Stearoyl-CoA and Oleoyl-CoA. Stearoyl-CoA + NADPH + H+ + Oxygen <=> Oleoyl-CoA + NADP+ + 2 H2O (R12048, EC 1.14.19.-). Catalysed by NADPH-dependent stearoyl-CoA 9-desaturase: AS188_05175; stearoyl-CoA 9-desaturase NADPH oxidoreductase: AS188_05180.
